limonene degradation IV (anaerobic) in Enterocloster clostridioformis
Subsystem of YL32 (AGStecher/OMM12-Resource), a genome-scale metabolic model of Enterocloster clostridioformis. It holds 24 reactions and 1 gene.

1. 2,5-dioxopentanoate:NADP+ 5-oxidoreductase (rxn00196_c0), EC 1.2.1.3, 1.1.1.70
   H2O + NADP + 2,5-Dioxopentanoate <-> 2 H+ + 2-Oxoglutarate + NADPH  (cytosol)
   Genes: QQR03842_1

2. Acetaldehyde:NAD+ oxidoreductase (rxn00506_c0), EC 1.2.1.3, 1.1.1.70
   H2O + NAD + Acetaldehyde -> 2 H+ + NADH + Acetate  (cytosol)
   Genes: QQR03842_1

3. 3-aminopropanal:NAD+ oxidoreductase (rxn00653_c0), EC 1.2.1.3, 1.1.1.70
   2 H+ + NADH + beta-Alanine <-> H2O + NAD + 3-Aminopropanal  (cytosol)
   Genes: QQR03842_1

4. D-Glyceraldehyde:NAD+ oxidoreductase (rxn01286_c0), EC 1.2.1.3, 1.1.1.70
   H2O + NAD + D-Glyceraldehyde -> 2 H+ + NADH + Glycerate  (cytosol)
   Genes: QQR03842_1

5. 4-Aminobutyraldehyde:NAD+ oxidoreductase (rxn01459_c0), EC 1.2.1.3, 1.1.1.70
   H2O + NADP + 4-Aminobutanal -> 2 H+ + NADPH + GABA  (cytosol)
   Genes: QQR03842_1

6. 4-aminobutanal:NAD+ 1-oxidoreductase (rxn01851_c0), EC 1.2.1.3, 1.1.1.70
   H2O + NAD + 4-Aminobutanal -> 2 H+ + NADH + GABA  (cytosol)
   Genes: QQR03842_1

7. Indole-3-acetaldehyde:NAD+ oxidoreductase (rxn01937_c0), EC 1.2.1.3, 1.1.1.70
   H2O + NAD + Indoleacetaldehyde <-> 2 H+ + NADH + Indoleacetate  (cytosol)
   Genes: QQR03842_1

8. 2-Propyn-1-al:NAD+ oxidoreductase (rxn02106_c0), EC 1.2.1.3, 1.1.1.70
   H2O + NAD + 2-Propyn-1-al <-> 2 H+ + NADH + Propynoate  (cytosol)
   Genes: QQR03842_1

9. D-Glucuronolactone:NAD+ oxidoreductase (rxn02122_c0), EC 1.2.1.3, 1.1.1.70
   2 H2O + NAD + Glucurone -> 3 H+ + NADH + D-Glucarate  (cytosol)
   Genes: QQR03842_1

10. 4-Trimethylammoniobutanal:NAD+ 1-oxidoreductase (rxn02350_c0), EC 1.2.1.3, 1.1.1.70
   H2O + NAD + 4-Trimethylammoniobutanal <-> 2 H+ + NADH + gamma-butyrobetaine  (cytosol)
   Genes: QQR03842_1

11. 3,4-Dihydroxyphenylacetaldehyde:NAD+ oxidoreductase (rxn02364_c0), EC 1.2.1.3, 1.1.1.70
   H2O + NAD + Protocatechuatealdehyde <-> 2 H+ + NADH + Homoprotocatechuate  (cytosol)
   Genes: QQR03842_1

12. (S)-Methylmalonate semialdehyde:NAD+ oxidoreductase (rxn02729_c0), EC 1.2.1.3, 1.1.1.70
   H2O + NAD + 3-Oxo-2-methylpropanoate <-> 2 H+ + NADH + Methylmalonate  (cytosol)
   Genes: QQR03842_1

13. Imidazole acetaldehyde:NAD+ oxidoreductase (rxn02853_c0), EC 1.2.1.3, 1.1.1.70
   H2O + NAD + Imidazole acetaldehyde <-> 2 H+ + NADH + 4-Imidazoleacetate  (cytosol)
   Genes: QQR03842_1

14. 3alpha,7alpha-Dihydroxy-5beta-cholestan-26-al:NAD+ oxidoreductase (rxn03106_c0), EC 1.2.1.3, 1.1.1.70
   H2O + NAD + 3alpha,7alpha-Dihydroxy-5beta-cholestan-26-al <-> 2 H+ + NADH + 3alpha,7alpha-Dihydroxy-5beta-cholestanate  (cytosol)
   Genes: QQR03842_1

15. 3,4-Dihydroxymandelaldehyde:NAD+ oxidoreductase (rxn03335_c0), EC 1.2.1.3, 1.1.1.70
   H2O + NAD + 3,4-Dihydroxymandelaldehyde <-> 2 H+ + NADH + Dihydroxymandelic acid  (cytosol)
   Genes: QQR03842_1

16. 3-Methoxy-4-hydroxyphenylglycolaldehyde:NAD+ oxidoreductase (rxn03343_c0), EC 1.2.1.3, 1.1.1.70
   H2O + NAD + 3-Methoxy-4-hydroxyphenylglycolaldehyde <-> 2 H+ + NADH + Vanillylmandelic acid  (cytosol)
   Genes: QQR03842_1

17. 5-Hydroxyindoleacetaldehyde:NAD+ oxidoreductase (rxn03354_c0), EC 1.2.1.3, 1.1.1.70
   H2O + NAD + 5-Hydroxyindoleacetaldehyde <-> 2 H+ + NADH + 5-Hydroxyindoleacetate  (cytosol)
   Genes: QQR03842_1

18. N4-Acetylaminobutanal:NAD+ oxidoreductase (rxn03423_c0), EC 1.2.1.3, 1.1.1.70
   H2O + NAD + N4-Acetylaminobutanal <-> 2 H+ + NADH + 4-Acetamidobutanoate  (cytosol)
   Genes: QQR03842_1

19. Chloroacetaldehyde:NAD+ oxidoreductase (rxn03598_c0), EC 1.2.1.3, 1.1.1.70
   H2O + NAD + 2-Chloroethanal <-> 2 H+ + NADH + Chloroacetic acid  (cytosol)
   Genes: QQR03842_1

20. Aldehyde:NAD+ oxidoreductase (rxn04234_c0), EC 1.2.1.3, 1.1.1.70
   H2O + NAD + Perillaldehyde <-> 2 H+ + NADH + Perillic acid  (cytosol)
   Genes: QQR03842_1

21. 1-octanal dehydrogenase (NAD+) (rxn09975_c0), EC 1.2.1.3, 1.1.1.70
   H2O + NAD + octanal <-> 2 H+ + NADH + octanoate  (cytosol)
   Genes: QQR03842_1

22. fatty aldehyde dehydrogenase (rxn19124_c0), EC 1.2.1.3, 1.1.1.70
   H2O + NAD + 1-Octanal <-> 2 H+ + NADH + octanoate  (cytosol)
   Genes: QQR03842_1

23. 3-Butyn-1-al:NAD+ oxidoreductase (rxn33160_c0), EC 1.2.1.3, 1.1.1.70
   H2O + NAD + 3-Butyn-1-al <-> 2 H+ + NADH + 3-Butynoate  (cytosol)
   Genes: QQR03842_1

24. ALDEHYDE DEHYDROGENASE (rxn38862_c0), EC 1.2.1.3, 1.1.1.70
   H2O + NAD + 2-Oxopropanal -> 2 H+ + Pyruvate + NADH  (cytosol)
   Genes: QQR03842_1